Lipoprotein biosynthesis (N-acyl transfer) in Sulfuricaulis limicola

Class: Protein modification. Proteins placed by automatic annotation (unreviewed entries).

Member: apolipoprotein N-acyltransferase (EC 2.3.1.269). Genes: lnt (SCL_0727, A0A1B4XE11)
  N-terminal S-1,2-diacyl-sn-glyceryl-L-cysteinyl-[lipoprotein] + a glycerophospholipid = N-acyl-S-1,2-diacyl-sn-glyceryl-L-cysteinyl-[lipoprotein] + a 2-acyl-sn-glycero-3-phospholipid + H(+) [RHEA:48228]
